Organism: Zea mays Ms71
Source: MaizeGDB_E2P2_Ms71 E2P2 pathway table (computationally predicted pathway/genome database)

Reactions in order:
1. ATP + L-methionine + H2O => S-adenosyl-L-methionine + phosphate + diphosphate (EC 2.5.1.6)
   enzyme: methionine adenosyltransferase, encoded by Zm00035ab134810, Zm00035ab269470, Zm00035ab353350, Zm00035ab368410, Zm00035ab433640
2. S-adenosyl-L-methionine + a demethylated methyl acceptor => S-adenosyl-L-homocysteine + a methylated methyl acceptor + H+ (EC 2.1.1)
   no enzyme is linked to this step in the database
3. S-adenosyl-L-homocysteine + H2O => L-homocysteine + adenosine (EC 3.3.1.1)
   enzyme: adenosylhomocysteinase, encoded by Zm00035ab175480

Genes (6): Zm00035ab134810, Zm00035ab269470, Zm00035ab353350, Zm00035ab368410, Zm00035ab433640, Zm00035ab175480

Pathway name: L-methionine degradation I (to L-homocysteine)

Identifier: METHIONINE-DEG1-PWY
Pathway class: L-methionine Degradation
Evidence in the reference record: computational

Summary (from the reference record of this pathway):
In the degradation pathway shown here, L-methionine is first metabolized toS-adenosyl-L-methionine (SAM), a compound that mediates most biological methylations. In the second reaction, the S-methyl group is transferred to other acceptors in a transmethylation step. The product, S-adenosyl-L-homocysteine, is then hydrolyzed to L-homocysteine and adenosine. L-homocysteine is a branch point. In rats and humans approximately half of the homocysteine formed is remethylated back to methionine via two salvage pathways, one involving methionine synthase (EC 2.1.1.13), and the other involving betaine-homocysteine S-methyltransferase (EC 2.1.1.5) (see methionine salvage II (mammalia)). The remainder of the homocysteine is degraded further. The first step is the condensation with serine to form L-cystathionine. cystathionine γ-lyase catalyzes cleavage of the C-γ-S bond of L-cystathionine, yielding L-cysteine, 2-oxobutanoate and ammonia in a transsulfuration reaction (see cysteine biosynthesis/homocysteine degradation) [PMID 3309559, 15539209].
